Citrulline-nitric oxide cycle

Organism: Chara braunii
Source: Plant Reactome R-CBA-5633340; GO: nitric oxide biosynthetic process (GO:0006809)

Inferred computationally, by protein orthology, from the curated rice pathway; names of forms and residue numbers follow that pathway's proteins.

Parent pathway: Amino acid metabolism

Steps (the source gives no order; links and order are inferred where one step's product is used by another):

1. L-arginine+NADPH+H++oxygen->L-citrulline+nitric oxide+NADP++H2O
Inputs: L-Arg + NADPH + H+ + O2
Outputs: L-Cit + NO + NADP+ + H2O
Location: plastid stroma
Enzyme or catalyst: CBR_g34812, nitric-oxide synthase activity (EC 1.14.13.39)
Where:
  L-Arg = L-argininium(1+)
  L-Cit = L-citrulline zwitterion
  NO = nitric oxide
Leads to: step 2

2. Conversion of L-citrulline to L-argininosuccinate
Inputs: L-Asp + L-Cit + ATP
Outputs: N-(L-Arginino)succinate + PPi + adenosine 5'-monophosphate
Location: plastid stroma
Enzyme or catalyst: CBR_g61477, argininosuccinate synthase activity (EC 6.3.4.5)
Where:
  L-Asp = L-aspartate(1-)
  N-(L-Arginino)succinate = (N(omega)-L-arginino)succinate(1-)
Follows, from another pathway: Conversion of L-Ornithine to L-citrulline (in Arginine biosynthesis)

Genes (2): CBR_g34812, CBR_g61477